Pathway: Ether lipid metabolism - Methyloradius palustris
KEGG pathway mpau00565
Organism: Methyloradius palustris (Prokaryotes > Bacteria > Betaproteobacteria > Methyloradius)
Projected from a reference pathway through KEGG orthologs, so not all of it need apply to this organism.
Only part of this genome's gene assignments is listed here.
Class: Metabolism > Lipid metabolism

Reactions:
- O-1-Alk-1-enyl-2-acyl-sn-glycero-3-phosphoethanolamine => 1-(1-Alkenyl)-sn-glycero-3-phosphoethanolamine. O-1-Alk-1-enyl-2-acyl-sn-glycero-3-phosphoethanolamine + H2O <=> 1-(1-Alkenyl)-sn-glycero-3-phosphoethanolamine + Carboxylate (R07379, EC 3.1.1.4). Catalysed by phospholipase A1/A2: ZMTM_13930.
- 1-Radyl-2-acyl-sn-glycero-3-phosphocholine => 1-Organyl-2-lyso-sn-glycero-3-phosphocholine. 1-Radyl-2-acyl-sn-glycero-3-phosphocholine + H2O <=> 1-Organyl-2-lyso-sn-glycero-3-phosphocholine + Carboxylate (R07387, EC 3.1.1.4). Catalysed by phospholipase A1/A2: ZMTM_13930.
